Carbohydrate-active enzymes of one genome, by CAZy family (locus or protein name [GenBank protein]).
Glycoside Hydrolases (GH) in 22 proteins; GlycosylTransferases (GT) in 55 proteins; Carbohydrate Esterases (CE) in 10 proteins; Auxiliary Activitys (AA) in 1 proteins; Carbohydrate-Binding Modules (CBM) in 13 proteins

GH2
  A616_31730 [ATF16364.1]
GH3
  A616_25990 [ATF15282.1]
GH4
  A616_30930 [ATF16210.1]
GH15
  A616_23840 [ATF14887.1]
  A616_21025 [ATF14372.1]
GH18
  A616_31370 [ATF16294.1]
  A616_19075 [ATF14000.1]
  A616_05990 [ATF11563.1]
  A616_14460 [ATF13145.1]
GH18+CBM12
  A616_09880 [ATF12294.1]
GH23
  A616_03835 [ATF11166.1]
  A616_16640 [ATF13544.1]
  A616_08070 [ATF11951.1]
  A616_13715 [ATF13008.1]
GH57+GT4
  A616_21035 [ATF14374.1]
GH63
  A616_31695 [ATF16357.1]
GH73
  A616_21580 [ATF14479.1]
GH84
  A616_10305 [ATF12377.1]
GH171+CE4
  A616_11830 [ATF12653.1]
GHnc
  A616_06605 [ATF11666.1]
GT1
  A616_04300 [ATF11248.1]
GT2
  A616_31380 [ATF16296.1]
  A616_31560 [ATF16331.1]
  A616_25015 [ATF16637.1]
  A616_31550 [ATF16329.1]
  A616_11770 [ATF12643.1]
  A616_10095 [ATF12336.1]
  A616_13225 [ATF12915.1]
  A616_10125 [ATF12342.1]
  A616_07800 [ATF11898.1]
  A616_14020 [ATF13068.1]
  A616_11885 [ATF12664.1]
  A616_10040 [ATF12325.1]
  A616_27945 [ATF15645.1]
  A616_27940 [ATF15644.1]
GT2+GT2
  A616_25020 (fragment) [ATF15100.1]
GT4
  A616_14010 [ATF13066.1]
  A616_02430 [ATF10930.1]
  A616_29625 [ATF15957.1]
  A616_29605 [ATF15953.1]
  A616_20515 [ATF14276.1]
  A616_03365 [ATF11077.1]
  A616_13915 (BshA) [ATF13047.1]
  A616_02440 [ATF10932.1]
  A616_29610 [ATF15954.1]
  A616_23350 [ATF14793.1]
  A616_09620 [ATF12242.1]
  A616_10085 [ATF12334.1]
  A616_25010 [ATF15099.1]
  A616_29635 [ATF15959.1]
  A616_14030 [ATF13070.1]
GT8
  A616_04295 [ATF11247.1]
GT26
  A616_29710 [ATF15974.1]
GT27
  A616_10020 [ATF12321.1]
GT28
  A616_04440 [ATF11274.1]
  A616_22580 [ATF14662.1]
  A616_21255 (MurG) [ATF14417.1]
  A616_01205 [ATF10717.1]
  A616_12920 [ATF12856.1]
GT51
  A616_22905 [ATF14709.1]
  A616_23645 [ATF14848.1]
  A616_14410 [ATF13136.1]
  A616_30165 [ATF16062.1]
GT119
  A616_12695 (FtsW) [ATF12812.1]
  A616_21260 [ATF14418.1]
  A616_10510 [ATF12415.1]
  A616_00825 [ATF10660.1]
GT121
  A616_09640 [ATF12246.1]
GTnc
  A616_16320 [ATF13485.1]
  A616_09625 [ATF12243.1]
  A616_16325 [ATF13486.1]
  A616_27950 [ATF15646.1]
GTnc+GT2
  A616_31600 [ATF16339.1]
CE4
  A616_31390 [ATF16298.1]
  A616_26785 [ATF15432.1]
  A616_01595 (PdaB) [ATF10793.1]
  A616_04505 [ATF11287.1]
  A616_26615 [ATF15399.1]
  A616_20535 (PdaA) [ATF14279.1]
  A616_19730 [ATF14124.1]
CE9
  A616_24575 (NagA) [ATF15019.1]
CE14
  A616_13910 (Bshb1) [ATF13046.1]
AA10+CBM5+CBM5
  A616_31040 [ATF16231.1]
CBM12+GH18
  A616_01780 [ATF10812.1]
CBM32
  A616_28375 [ATF15725.1]
  A616_28225 [ATF15699.1]
CBM50
  A616_32070 [ATF16429.1]
  A616_19645 [ATF14107.1]
  A616_12165 [ATF12713.1]
  A616_19045 [ATF13996.1]
  A616_10605 [ATF12433.1]
  A616_14310 [ATF13121.1]
CBM50+CBM50
  A616_30015 [ATF16033.1]
CBM50+CBM50+GH18
  A616_18000 [ATF13802.1]

This is Brevibacillus brevis X23.